Organism: Polaribacter filamentus. Proteins placed by automatic annotation (unreviewed entries).

Sub-pathway: L-cysteine from L-serine
Step 2 of 2: cysteine synthase (EC 2.5.1.47). Genes: BST83_00475 (A0A2S7L1S7)
  O-acetyl-L-serine + hydrogen sulfide = L-cysteine + acetate [RHEA:14829]

Pathway: L-cysteine biosynthesis (amino-acid biosynthesis) in Polaribacter filamentus.
